L-threonine degradation via propanoate pathway in Catenibacillus scindens

Class: Amino-acid degradation. Proteins placed by automatic annotation (unreviewed entries).

Sub-pathway: propanoate from L-threonine
Step 1 of 4: threonine ammonia-lyase (EC 4.3.1.19). Genes: HNP82_003374 (A0A7W8HEJ6)
  L-threonine = 2-oxobutanoate + NH4(+) [RHEA:22108]
